Organism: Homo sapiens

Predicted complexes listed under this subunit:
1. [this subunit], CIDEB [hu.MAP3]
2. [this subunit], TXLNG, NOSIP [hu.MAP2]
3. [this subunit], AANAT, CIDEB [hu.MAP3]
4. [this subunit], IQCC, CCHCR1 [hu.MAP3]
5. [this subunit], IFT54, IFT38, IFT57 [hu.MAP]
6. [this subunit], MGAT4A, WASHC3, IER3IP1 [hu.MAP2]
7. [this subunit], WASHC5, MGAT4A, WASHC3, IER3IP1 [hu.MAP2]
8. [this subunit], WASHC4, MGAT4A, WASHC3, IER3IP1 [hu.MAP2]
9. [this subunit], WASHC2A, MGAT4A, WASHC3, IER3IP1 [hu.MAP2]
10. [this subunit], MGAT4A, WASHC3, WASHC2C, IER3IP1 [hu.MAP2]
11. [this subunit], STX11, ABHD16A, SCNN1D, STXBP2, ANKHD1 [hu.MAP2]
12. ZNF207, [this subunit], DNAJC8, TXLNA, TMPO, TRIR, TXLNG [hu.MAP2]
13. ZNF207, [this subunit], DNAJC8, TXLNA, TMPO, TRIR, TXLNG [hu.MAP2]
14. [this subunit], IFT88, IFT20, IFT70B, EHBP1, IFT54, IFT38, RABEP2, IFT57, IFT80, IFT172 [hu.MAP]

Subunit: HSBP1